Xylogalacturonan biosynthesis

Organism: Oryza glumaepatula
Source: Plant Reactome R-OGU-5655010; GO: xylogalacturonan metabolic process (GO:0010398)

Inferred computationally, by protein orthology, from the curated rice pathway; names of forms and residue numbers follow that pathway's proteins.

Parent pathway: Carbohydrate metabolism

Steps:

(1) homogalacturonan + UDP-xyl => xylogalacturonan + UDP
Inputs: homogalacturonan + UDP-Xyl
Outputs: xylogalacturonan + UDP
Compartment: Golgi lumen
Enzyme or catalyst: OGLUM07G05250, UDP-xylosyltransferase activity
Where:
  UDP-Xyl = UDP-alpha-D-xylose(2-)

Participating genes (1): OGLUM07G05250